Organism: Anthoceros agrestis
Source: MapMan bin assignment (PLAZA 5.0)

Genes assigned to this bin (1):
- AagrBONN_evm.TU.Sc2ySwM_344.2316

MapMan bin: Amino acid metabolism > degradation > lysine > piperideine-6-carboxylate dehydrogenase
Identifier: 4.2.4.2
Parent bin: Amino acid metabolism > degradation > lysine
